Selenocompound metabolism - Clostridium septicum
KEGG pathway csep00450
Organism: Clostridium septicum (Prokaryotes > Bacteria > Clostridia > Clostridium)
Derived from the reference map by orthology, which does not show that the pathway is active here.
Class: Metabolism > Metabolism of other amino acids

Reactions:
- Selenohomocysteine => L-Selenomethionine. Selenohomocysteine + 5-Methyltetrahydropteroyltri-L-glutamate <=> L-Selenomethionine + Tetrahydropteroyltri-L-glutamate (R09365, EC 2.1.1.13). Catalysed by 5-methyltetrahydrofolate--homocysteine methyltransferase: CP523_12040.
- L-Selenomethionine => Selenomethionyl-tRNA(Met). ATP + L-Selenomethionine + tRNA(Met) <=> AMP + Diphosphate + Selenomethionyl-tRNA(Met) (R04773, EC 6.1.1.10). Catalysed by methionyl-tRNA synthetase: CP523_08280, CP523_08290.
- Selenite => Hydrogen selenide. Hydrogen selenide + 3 NADP+ + 3 H2O <=> Selenite + 3 NADPH + 5 H+ (R03596, EC 1.8.1.9). Catalysed by thioredoxin reductase (NADPH): CP523_01880, trxB (CP523_05200), trxB (CP523_08795).
- Methylselenic acid => Methaneselenol. 2 NADPH + 2 H+ + Methylselenic acid <=> 2 NADP+ + 2 H2O + Methaneselenol (R09372, EC 1.8.1.9). Catalysed by thioredoxin reductase (NADPH): CP523_01880, trxB.
